Porphyrin metabolism - Streptococcus parapneumoniae
KEGG pathway spam00860
Organism: Streptococcus parapneumoniae (Prokaryotes > Bacteria > Bacilli > Streptococcus)
Genes are placed on KEGG's reference pathway by orthology. The organism may not use every step.
Only part of this genome's gene assignments is listed here.
Class: Metabolism > Metabolism of cofactors and vitamins

Porphyrins are a group of chemical compounds with the backbone ring structure consisting of four linked pyrrole units. Metal complexes of porphyrins, as well as those of corrinoids with the one-carbon shorter ring structure, play important biological roles. They include iron-containing heme, magnesium-containing chlorophyll, nickel-containing coenzyme F430 and cobalt-containing cobamide (such as vitamin B12 coenzyme) as shown in this map.

Reactions
Protoporphyrin => Heme. Protoporphyrin + Fe2+ <=> Heme + 2 H+ (R00310, EC 4.98.1.1). Catalysed by protoporphyrin/coproporphyrin ferrochelatase: hemH (SP4011_13140).
Coproporphyrin III => Fe-coproporphyrin III. Fe-coproporphyrin III + 2 H+ <=> Coproporphyrin III + Fe2+ (R11329, EC 4.99.1.9). Catalysed by protoporphyrin/coproporphyrin ferrochelatase: hemH.
